Lysine biosynthesis in Halalkaliarchaeum desulfuricum AArc-Sl

Genome GCF_002952775.1 (Euryarchaeota); 8 of 12 orthologous groups present.

- MetL1, Aspartate kinase (COG0527; EC 2.7.2.4): AArcSl_RS16560 (WP_119822055.1, 392 aa)
  L-aspartate + ATP = 4-phospho-L-aspartate + ADP
- Asd, Aspartate-semialdehyde dehydrogenase (COG0136; EC 1.2.1.11): AArcSl_RS10230 (WP_119818591.1, 346 aa)
  L-aspartate 4-semialdehyde + phosphate + NADP(+) = 4-phospho-L-aspartate + NADPH + H(+)
- DapA, 4-hydroxy-tetrahydrodipicolinate synthase (COG0329; EC 4.3.3.7): AArcSl_RS03895 (WP_119815292.1, 294 aa), AArcSl_RS10885 (WP_119818950.1, 303 aa)
  L-aspartate 4-semialdehyde + pyruvate = (2S,4S)-4-hydroxy-2,3,4,5-tetrahydrodipicolinate + H2O + H(+)
- DapD, Tetrahydrodipicolinate N-succinyltransferase (COG2171; EC 2.3.1.117): AArcSl_RS10875 (WP_119818944.1, 279 aa)
  (S)-2,3,4,5-tetrahydrodipicolinate + succinyl-CoA + H2O = (S)-2-succinylamino-6-oxoheptanedioate + CoA
- AbgB, N-acetyldiaminopimelate deacetylase (COG1473; EC 3.5.1.47): AArcSl_RS07275 (WP_119817056.1, 430 aa)
  N-acetyl-(2S,6S)-2,6-diaminopimelate + H2O = (2S,6S)-2,6-diaminopimelate + acetate
- DapF, Diaminopimelate epimerase (COG0253; EC 5.1.1.7): AArcSl_RS10865 (WP_119818938.1, 337 aa)
  (2S,6S)-2,6-diaminopimelate = meso-2,6-diaminopimelate
- LysA, Diaminopimelate decarboxylase (COG0019; EC 4.1.1.20): AArcSl_RS10870 (WP_119818941.1, 436 aa)
  meso-2,6-diaminopimelate + H(+) = L-lysine + CO2
- LysX, LysW-2-aminoadipate ligase (COG0189; EC 6.3.2.43): AArcSl_RS00220 (WP_119813582.1, 308 aa), AArcSl_RS03930 (WP_119815313.1, 445 aa), AArcSl_RS05745 (WP_119816278.1, 448 aa), AArcSl_RS07835 (WP_119817357.1, 286 aa)
  [amino-group carrier protein]-C-terminal-L-glutamate + L-2-aminoadipate + ATP = [amino-group carrier protein]-C-terminal-N-(1,4-dicarboxybutan-1-yl)-L-glutamine + ADP + phosphate + H(+)
Not found in this genome: DapB (COG0289), ARO8 (COG1167), Lys2b (COG3320), Saccharopine reductase (COG1748)
